L-proline biosynthesis in Acinetobacter shaoyimingii

Class: Amino-acid biosynthesis. Proteins placed by automatic annotation (unreviewed entries).

Sub-pathway: L-glutamate 5-semialdehyde from L-glutamate
Step 1 of 2: glutamate 5-kinase (EC 2.7.2.11). Genes: proB (G8E00_06375, A0A6G8RUK9)
  L-glutamate + ATP = L-glutamyl 5-phosphate + ADP [RHEA:14877]
Step 2 of 2: glutamate-5-semialdehyde dehydrogenase (EC 1.2.1.41). Genes: proA (G8E00_02885, A0A6G8RT41)
  L-glutamate 5-semialdehyde + phosphate + NADP(+) = L-glutamyl 5-phosphate + NADPH + H(+) [RHEA:19541]

Sub-pathway: L-proline from L-glutamate 5-semialdehyde
Step 1 of 1: pyrroline-5-carboxylate reductase (EC 1.5.1.2). Genes: proC (G8E00_03340, A0A6G8RTN4)
  L-proline + NADP(+) = (S)-1-pyrroline-5-carboxylate + NADPH + 2 H(+) [RHEA:14109]
  L-proline + NAD(+) = (S)-1-pyrroline-5-carboxylate + NADH + 2 H(+) [RHEA:14105]
